AGORA2 Megasphaera paucivorans DSM 16981: Vitamin B2 metabolism
Organism: Megasphaera paucivorans DSM 16981
10 reactions and 7 genes.
Reactions are grouped by the subsystem they have in other AGORA2 strains.

- D-ribulose 5-phosphate(2-) -> 3,4-dihydroxy-2-butanone 4-phosphate + Formate + H+ in the cytoplasm. 3,4-Dihydroxy-2-butanone-4-phosphate synthase (EC 4.1.99.12), encoded by BLR11_RS13635 and BLR11_RS13635. MetaNetX MNXR26412.
- 4-(1-D-Ribitylamino)-5-aminouracil + 3,4-dihydroxy-2-butanone 4-phosphate -> 6,7-Dimethyl-8-(1-D-ribityl)lumazine + 2 H2O + phosphate in the cytoplasm. riboflavin synthase (EC 2.5.1.9), encoded by BLR11_RS06760. MetaNetX MNXR82301.
- 2 6,7-Dimethyl-8-(1-D-ribityl)lumazine -> 4-(1-D-Ribitylamino)-5-aminouracil + Riboflavin in the cytoplasm. riboflavin synthase (EC 2.5.1.9), encoded by BLR11_RS06765. MetaNetX MNXR84099.
- ATP + Riboflavin -> ADP + FMN + H+ in the cytoplasm. Riboflavin Kinase (EC 2.7.1.26), encoded by BLR11_RS00470 and BLR11_RS00470. KEGG R00549; MetaNetX MNXR103429.
- ATP + FMN + H+ -> FAD + Diphosphate in the cytoplasm. FMN Adenylyltransferase (EC 2.7.7.2), encoded by BLR11_RS00470 and BLR11_RS00470. Rhea 17240; KEGG R00161; MetaNetX MNXR95501.
- GTP + 3 H2O -> 2,5-Diamino-6-hydroxy-4-(5-phosphoribosylamino)-pyrimidine + Formate + 2 H+ + Diphosphate in the cytoplasm. GTP cyclohydrolase II (EC 3.5.4.25), encoded by BLR11_RS13635. MetaNetX MNXR2835.
- 2,5-Diamino-6-hydroxy-4-(5-phosphoribosylamino)-pyrimidine + H2O + H+ -> 5-Amino-6-(5-phosphoribosylamino)uracil + Ammonium in the cytoplasm. diaminohydroxyphosphoribosylaminopyrimidine deaminase (EC 3.5.4.26), encoded by BLR11_RS06770 and BLR11_RS06770. MetaNetX MNXR82287.
- 5-Amino-6-(5-phosphoribosylamino)uracil + H+ + NADPH -> 5-Amino-6-(5-phosphoribitylamino)uracil + NADP+ in the cytoplasm. 5-amino-6-(5-phosphoribosylamino)uracil reductase (EC 1.1.1.193), encoded by BLR11_RS06770. MetaNetX MNXR745.
- 5-Amino-6-(5-phosphoribitylamino)uracil + H2O -> 4-(1-D-Ribitylamino)-5-aminouracil + phosphate in the cytoplasm. pyrimidine phosphatase (EC 3.1.3.-), no gene assigned. MetaNetX MNXR4352.
- ATP + GTP -> AMP + Guanosine 3-diphosphate 5-triphosphate + H+ in the cytoplasm. GTP diphosphokinase (EC 2.7.6.5), encoded by BLR11_RS00330 or BLR11_RS06615. MetaNetX MNXR69192.